Path2Models BMID000000142517: N-Glycan biosynthesis
Organism: Gorilla gorilla gorilla
33 reactions and 47 genes.
The model assigns no subsystems; reactions are grouped by the KEGG pathway of their KEGG reaction, so a group may be only a fragment of its pathway. Arrows are two-way because the pipeline did not curate directions.

reaction | equation | compartment | EC | gene rule | PMID
MNXR59991_i | UDP + MNXM9264 <-> UDP-N-acetyl-alpha-D-glucosamine(2-) + MNXM9270 | intracellular | 2.4.1.155 | MGAT5 or MGAT5B | -
MNXR59988_i | UDP + MNXM9270 <-> MNXM4136 + UDP-N-acetyl-alpha-D-glucosamine(2-) | intracellular | 2.4.1.145 | MGAT4D or MGAT4A or MGAT4B | -
MNXR59989_i | GDP-beta-L-fucose(2-) + MNXM4136 <-> GDP(2-) + MNXM9279 | intracellular | 2.4.1.68 | FUT8 | -
UDP-galactose:N-acetyl-beta-D-glucosaminylglycopeptide beta-1,4-galactosyltransferase | 2 UDP + MNXM9272 <-> 2 UDP-alpha-D-galactose + MNXM9279 | intracellular | 2.4.1.38 | B4GALT2 or B4GALT1 or B4GALT3 | -
GDPmannose:dolichyl-phosphate O-beta-D-mannosyltransferase | H(+) + GDP-alpha-D-mannose + Dolichyl phosphate <-> Dolichyl phosphate D-mannose + GDP(2-) | intracellular | 2.4.1.83 | 101135554 or DPM2 or DPM1 | -
MNXR36298_i | Dolichyl phosphate + MNXM9273 <-> Dolichyl phosphate D-mannose + MNXM9265 | intracellular | 2.4.1.260 | ALG12 | -
R06259_c | Dolichyl phosphate + MNXM9265 <-> Dolichyl phosphate D-mannose + MNXM9262 | intracellular | 2.4.1.259 | ALG9 | -
R06258_c | Dolichyl phosphate + MNXM9262 <-> Dolichyl phosphate D-mannose + (alpha-D-Mannosyl)4-beta-D-mannosyl-diacetylchitobiosyldiphosphodolichol | intracellular | 2.4.1.258 | ALG3 | -
R06261_c | Dolichyl phosphate D-mannose + MNXM9273 <-> (alpha-D-Mannosyl)8-beta-D-mannosyl-diacetylchitobiosyldiphosphodolichol + Dolichyl phosphate | intracellular | 2.4.1.261 | ALG9 | -
R06262_c | Dolichyl phosphate + MNXM9336 <-> (alpha-D-Mannosyl)8-beta-D-mannosyl-diacetylchitobiosyldiphosphodolichol + Dolichyl beta-D-glucosyl phosphate | intracellular | 2.4.1.267 | ALG6 | -
UDPglucose:dolichyl-phosphate beta-D-glucosyltransferase | UDP + Dolichyl beta-D-glucosyl phosphate <-> UDP-D-glucose(2-) + Dolichyl phosphate | intracellular | 2.4.1.117 | ALG5 | -
Dolichyl-diphosphate phosphohydrolase | H2O + Dolichyl diphosphate <-> 2 H(+) + Dolichyl phosphate + phosphate | intracellular | 3.6.1.43 | DOLPP1 | -
UDP-N-acetyl-D-glucosamine:dolichyl-phosphate N-acetyl-D-glucosamine phosphotransferase | UDP-N-acetyl-alpha-D-glucosamine(2-) + Dolichyl phosphate <-> UMP(2-) + N-Acetyl-D-glucosaminyldiphosphodolichol | intracellular | 2.7.8.15 | DPAGT1 | -
UDP-N-acetyl-D-glucosamine:N-acetyl-D-glucosaminyl diphosphodolichol N-acetyl-D-glucosaminyltransferase | H(+) + UDP + N,N'-Diacetylchitobiosyldiphosphodolichol <-> UDP-N-acetyl-alpha-D-glucosamine(2-) + N-Acetyl-D-glucosaminyldiphosphodolichol | intracellular | 2.4.1.141 | ALG14 or ALG13 or ALG13 | -
MNXR59992_i | UDP-N-acetyl-alpha-D-glucosamine(2-) + MNXM9264 <-> MNXM13396 + UDP | intracellular | 2.4.1.201 | MGAT4C | -
MNXR59987_i | MNXM4136 + UDP-N-acetyl-alpha-D-glucosamine(2-) <-> MNXM13387 + UDP | intracellular | 2.4.1.144 | MGAT3 | -
MNXR59986_i | UDP + MNXM4136 <-> UDP-N-acetyl-alpha-D-glucosamine(2-) + MNXM7900 | intracellular | 2.4.1.143 | MGAT2 | -
R05984_c | 2 H2O + MNXM9313 <-> 2 D-mannopyranose + MNXM7900 | intracellular | 3.2.1.114 | MAN2A2 or MAN2A1 | -
R05982_c | 4 H2O + MNXM6479 <-> 4 D-mannopyranose + MNXM9328 | intracellular | 3.2.1.113 | MAN1A2 or MAN1B1 or MAN1C1 or MAN1A1 | -
R05983_c | UDP + MNXM9313 <-> UDP-N-acetyl-alpha-D-glucosamine(2-) + MNXM9328 | intracellular | 2.4.1.101 | MGAT1 | -
CTP:dolichol O-phosphotransferase | 2 H(+) + CDP + Dolichyl phosphate <-> CTP(3-) + Dolichol | intracellular | 2.7.1.108 | DOLK | -
dolichyl-phosphate phosphohydrolase | H2O + Dolichyl phosphate <-> phosphate + Dolichol | intracellular | 3.1.3.51 | DOLK | -
R06264_c | Dolichyl phosphate + MNXM9308 <-> Dolichyl beta-D-glucosyl phosphate + MNXM9258 | intracellular | 2.4.1.-, 2.4.1.256 | ALG10B or ALG10B | -
R06263_c | Dolichyl phosphate + MNXM9258 <-> Dolichyl beta-D-glucosyl phosphate + MNXM9336 | intracellular | 2.4.1.265 | ALG8 | -
Dolichyl-beta-D-glucosyl-phosphate dolichylphosphohydrolase | H2O + Dolichyl beta-D-glucosyl phosphate <-> H(+) + D-glucopyranose + Dolichyl phosphate | intracellular | 3.1.4.48 | ALG5 | -
MNXR16404_i | H2O + MNXM9298 <-> D-glucopyranose + MNXM9295 | intracellular | 3.2.1.84 | GANAB | -
MNXR16405_i | H2O + MNXM9295 <-> D-glucopyranose + MNXM6479 | intracellular | 3.2.1.84 | GANAB | -
MNXR16403_i | H2O + MNXM9288 <-> D-glucopyranose + MNXM9298 | intracellular | 3.2.1.106 | MOGS | -
GDPmannose:glycolipid 1,3-alpha-D-mannosyltransferase | GDP(2-) + alpha-D-Mannosyl-beta-D-mannosyl-diacetylchitobiosyldiphosphodolichol <-> beta-D-Mannosyldiacetylchitobiosyldiphosphodolichol + GDP-alpha-D-mannose | intracellular | 2.4.1.132 | ALG2 | -
GDPmannose:chitobiosyldiphosphodolichol beta-D-mannosyltransferase | GDP(2-) + beta-D-Mannosyldiacetylchitobiosyldiphosphodolichol <-> N,N'-Diacetylchitobiosyldiphosphodolichol + GDP-alpha-D-mannose | intracellular | 2.4.1.142 | ALG1 | -
GDP-D-mannose:D-Man-alpha-(1->3)-D-Man-beta-(1->4)-D-GlcNAc-beta-(1->4)-D-GlcNAc-diphosphodolichol alpha-6-mannosyltransferase | GDP(2-) + MNXM9296 <-> alpha-D-Mannosyl-beta-D-mannosyl-diacetylchitobiosyldiphosphodolichol + GDP-alpha-D-mannose | intracellular | 2.4.1.257 | ALG2 | -
CMP-N-acetylneuraminate:beta-D-galactosyl 1,4-N-acetyl-beta-D-glucosamine alpha 2,6-N-acetylneuraminyltransferase | 2 CMP-N-acetyl-beta-neuraminate + MNXM9272 <-> MNXM13398 + 2 CMP | intracellular | 2.4.99.1 | ST6GAL2 or ST6GAL1 | -
R05976_c | Dolichyl diphosphate + MNXM9288 <-> Protein asparagine + MNXM9308 | intracellular | 2.4.99.18 | STT3A or STT3B or DDOST or DAD1 or TUSC3 or RPN2 or RPN1 | -